Thiamine metabolism - Corynebacterium anserum
KEGG pathway cans00730
Organism: Corynebacterium anserum (Prokaryotes > Bacteria > Actinomycetota > Corynebacterium)
The steps and any description are KEGG's general ones. This genome's genes are matched to them by orthology.
Class: Metabolism > Metabolism of cofactors and vitamins

[Thiamine salvage pathway, HMP/HET => TMP (module M00899, complete in this genome)]
(1) 5-(2-Hydroxyethyl)-4-methylthiazole => 4-Methyl-5-(2-phosphooxyethyl)thiazole. ATP + 5-(2-Hydroxyethyl)-4-methylthiazole <=> ADP + 4-Methyl-5-(2-phosphooxyethyl)thiazole (R04448, EC 2.7.1.50). Catalysed by hydroxyethylthiazole kinase: thiM (GP473_01985).
(2) New starting compound: 4-Amino-5-hydroxymethyl-2-methylpyrimidine => 4-Amino-2-methyl-5-(phosphooxymethyl)pyrimidine. ATP + 4-Amino-5-hydroxymethyl-2-methylpyrimidine <=> ADP + 4-Amino-2-methyl-5-(phosphooxymethyl)pyrimidine (R03471, EC 2.7.1.49). Catalysed by hydroxymethylpyrimidine/phosphomethylpyrimidine kinase: GP473_01995.
(3) 4-Amino-2-methyl-5-(phosphooxymethyl)pyrimidine => 4-Amino-5-hydroxymethyl-2-methylpyrimidine diphosphate. ATP + 4-Amino-2-methyl-5-(phosphooxymethyl)pyrimidine <=> ADP + 4-Amino-5-hydroxymethyl-2-methylpyrimidine diphosphate (R04509, EC 2.7.4.7). Catalysed by hydroxymethylpyrimidine/phosphomethylpyrimidine kinase: GP473_01995.
(4) 4-Amino-5-hydroxymethyl-2-methylpyrimidine diphosphate + 4-Methyl-5-(2-phosphooxyethyl)thiazole => Thiamin monophosphate. 4-Amino-5-hydroxymethyl-2-methylpyrimidine diphosphate + 4-Methyl-5-(2-phosphooxyethyl)thiazole <=> Diphosphate + Thiamin monophosphate (R03223, EC 2.5.1.3). Catalysed by thiamine-phosphate pyrophosphorylase: thiE (GP473_01990), GP473_08820.

[Thiamine biosynthesis, prokaryotes, AIR (+ DXP/glycine) => TMP/TPP (module M00895, partly present)]
(1) Sulfur-carrier protein => Adenylyl-[sulfur-carrier protein]. Reaction R07459. No gene is listed for this step.
(2) Adenylyl-[sulfur-carrier protein] => Thiocarboxy-[sulfur-carrier protein]. Reaction R07461. No gene is listed for this step.
(3) New starting compound: Glycine => Iminoglycine. Glycine + Oxygen <=> Iminoglycine + Hydrogen peroxide (R07463, EC 1.4.3.19). Catalysed by glycine oxidase: thiO (GP473_08815).
(4) 1-Deoxy-D-xylulose 5-phosphate + Iminoglycine + Thiocarboxy-[sulfur-carrier protein] => 2-[(2R,5Z)-2-Carboxy-4-methylthiazol-5(2H)-ylidene]ethyl phosphate. 1-Deoxy-D-xylulose 5-phosphate + Iminoglycine + Thiocarboxy-[sulfur-carrier protein] <=> 2-[(2R,5Z)-2-Carboxy-4-methylthiazol-5(2H)-ylidene]ethyl phosphate + Sulfur-carrier protein + 2 H2O (R10247, EC 2.8.1.10). Catalysed by thiazole synthase: GP473_08790.
(5) 2-[(2R,5Z)-2-Carboxy-4-methylthiazol-5(2H)-ylidene]ethyl phosphate => 2-(2-Carboxy-4-methylthiazol-5-yl)ethyl phosphate. Reaction R09977. No gene is listed for this step.
(6) New starting compound: Aminoimidazole ribotide => 4-Amino-2-methyl-5-(phosphooxymethyl)pyrimidine. Reaction R03472. No gene is listed for this step.
(7) 4-Amino-2-methyl-5-(phosphooxymethyl)pyrimidine => 4-Amino-5-hydroxymethyl-2-methylpyrimidine diphosphate. Reaction R04509 (GP473_01995), as in step 3 of module M00899.
(8) 4-Amino-5-hydroxymethyl-2-methylpyrimidine diphosphate + 2-(2-Carboxy-4-methylthiazol-5-yl)ethyl phosphate => Thiamin monophosphate. 4-Amino-5-hydroxymethyl-2-methylpyrimidine diphosphate + 2-(2-Carboxy-4-methylthiazol-5-yl)ethyl phosphate <=> Thiamin monophosphate + Diphosphate + CO2 (R10712, EC 2.5.1.3). Catalysed by thiamine-phosphate pyrophosphorylase: thiE, GP473_08820.
(9) Thiamin monophosphate => Thiamin diphosphate. ATP + Thiamin monophosphate <=> ADP + Thiamin diphosphate (R00617, EC 2.7.4.16). Catalysed by thiamine-monophosphate kinase: GP473_05625.

[Further reactions]
* Thiamin monophosphate => Thiamine. Thiamin monophosphate + H2O <=> Thiamine + Orthophosphate (R02135, EC 3.1.3.100). Catalysed by ribosome biogenesis GTPase / thiamine phosphate phosphatase: rsgA (GP473_07110).
* Thiamin diphosphate => Thiamin monophosphate. Thiamin diphosphate + H2O <=> Thiamin monophosphate + Orthophosphate (R00615, EC 3.6.1.-). Catalysed by ribosome biogenesis GTPase / thiamine phosphate phosphatase: rsgA.
* Thiamin diphosphate => Thiamin triphosphate. Thiamin diphosphate + ADP <=> Thiamin triphosphate + AMP (R11319, EC 2.7.4.3). Catalysed by adenylate kinase: GP473_07745.
* D-Glyceraldehyde 3-phosphate + Pyruvate => 1-Deoxy-D-xylulose 5-phosphate. Pyruvate + D-Glyceraldehyde 3-phosphate <=> 1-Deoxy-D-xylulose 5-phosphate + CO2 (R05636, EC 2.2.1.7). Catalysed by 1-deoxy-D-xylulose-5-phosphate synthase: dxs (GP473_04975).
* [Enzyme]-cysteine + L-Cysteine => [Enzyme]-S-sulfanylcysteine. [Enzyme]-cysteine + L-Cysteine <=> [Enzyme]-S-sulfanylcysteine + L-Alanine (R07460, EC 2.8.1.7). Catalysed by cysteine desulfurase: GP473_05965.

[Modules complete in this genome]
* Thiamine salvage pathway, HMP/HET => TMP (M00899)
